A KEGG organism pathway
Organism: Prevotella communis (Prokaryotes > Bacteria > Bacteroidota > Prevotella)
Derived from the reference map by orthology, which does not show that the pathway is active here.

Reactions
  L-Glutamate <=> Ammonia + 2-Oxoglutarate. L-Glutamate + NADP+ + H2O <=> 2-Oxoglutarate + Ammonia + NADPH + H+ (R00248, EC 1.4.1.13, 1.4.1.4). Catalysed by glutamate dehydrogenase (NADP+): L6468_07295, gdhA (L6468_13260); glutamate synthase (NADPH) large chain: gltB (L6468_01125); glutamate synthase (NADPH) small chain: L6468_01120, L6468_09185.
  L-Glutamine + 2-Oxoglutarate => L-Glutamate. 2 L-Glutamate + NADP+ <=> L-Glutamine + 2-Oxoglutarate + NADPH + H+ (R00114, EC 1.4.1.13). Catalysed by glutamate synthase (NADPH) large chain: gltB; glutamate synthase (NADPH) small chain: L6468_01120, L6468_09185.
  L-Glutamate => L-Glutamine. ATP + L-Glutamate + Ammonia <=> ADP + Orthophosphate + L-Glutamine (R00253, EC 6.3.1.2). Catalysed by glutamine synthetase: L6468_01170, L6468_10650.
  L-Glutamine => Ammonia + L-Glutamate. L-Glutamine + H2O <=> L-Glutamate + Ammonia (R00256, EC 6.3.5.5). Catalysed by carbamoyl-phosphate synthase large subunit: carB (L6468_05015), carB (L6468_06645); carbamoyl-phosphate synthase small subunit: carA (L6468_05010).
  L-Glutamine => Carbamoyl phosphate. 2 ATP + L-Glutamine + HCO3- + H2O <=> 2 ADP + Orthophosphate + L-Glutamate + Carbamoyl phosphate (R00575, EC 6.3.5.5). Catalysed by carbamoyl-phosphate synthase large subunit: carB; carbamoyl-phosphate synthase small subunit: carA.
  2-Oxoglutaramate => 2-Oxoglutarate. 2-Oxoglutaramate + H2O <=> 2-Oxoglutarate + Ammonia (R00269, EC 3.5.1.3). Catalysed by omega-amidase: L6468_01960.
  L-Glutamine => D-Glucosamine 6-phosphate. L-Glutamine + D-Fructose 6-phosphate <=> L-Glutamate + D-Glucosamine 6-phosphate (R00768, EC 2.6.1.16). Catalysed by glutamine---fructose-6-phosphate transaminase (isomerizing): glmS (L6468_04075).
  L-Glutamine => 5-Phosphoribosylamine. 5-Phosphoribosylamine + Diphosphate + L-Glutamate <=> L-Glutamine + 5-Phospho-alpha-D-ribose 1-diphosphate + H2O (R01072, EC 2.4.2.14). Catalysed by amidophosphoribosyltransferase: L6468_00275, L6468_01165.
  2-Oxosuccinamate => Oxaloacetate. 2-Oxosuccinamate + H2O <=> Oxaloacetate + Ammonia (R00348, EC 3.5.1.3). Catalysed by omega-amidase: L6468_01960.
  L-Aspartate <=> Oxaloacetate. L-Aspartate + 2-Oxoglutarate <=> Oxaloacetate + L-Glutamate (R00355, EC 2.6.1.1). Catalysed by aspartate aminotransferase: L6468_06280, L6468_13420.
  L-Aspartate => Oxaloacetate. L-Aspartate + H2O + Oxygen <=> Oxaloacetate + Ammonia + Hydrogen peroxide (R00357, EC 1.4.3.16). Catalysed by L-aspartate oxidase: nadB (L6468_04230).
  L-Aspartate => L-Asparagine. ATP + L-Aspartate + Ammonia <=> AMP + Diphosphate + L-Asparagine (R00483, EC 6.3.1.1). Catalysed by aspartate--ammonia ligase: asnA (L6468_04870).
  L-Asparagine => L-Aspartate. L-Asparagine + H2O <=> L-Aspartate + Ammonia (R00485, EC 3.5.1.1). Catalysed by L-asparaginase: L6468_03510.
  L-Aspartate <=> L-Asparagine. ATP + L-Aspartate + L-Glutamine + H2O <=> AMP + Diphosphate + L-Asparagine + L-Glutamate (R00578, EC 6.3.5.4). Catalysed by asparagine synthase (glutamine-hydrolysing): asnB (L6468_01100).
  L-Aspartate => N6-(1,2-Dicarboxyethyl)-AMP. GTP + IMP + L-Aspartate <=> GDP + Orthophosphate + N6-(1,2-Dicarboxyethyl)-AMP (R01135, EC 6.3.4.4). Catalysed by adenylosuccinate synthase: L6468_07120.
  N6-(1,2-Dicarboxyethyl)-AMP => Fumarate. N6-(1,2-Dicarboxyethyl)-AMP <=> Fumarate + AMP (R01083, EC 4.3.2.2). Catalysed by adenylosuccinate lyase: purB (L6468_02785).
  L-Aspartate => N-Carbamoyl-L-aspartate. Carbamoyl phosphate + L-Aspartate <=> Orthophosphate + N-Carbamoyl-L-aspartate (R01397, EC 2.1.3.2). Catalysed by aspartate carbamoyltransferase catalytic subunit: pyrB (L6468_10090); aspartate carbamoyltransferase regulatory subunit: L6468_10095.
  L-Aspartate => N-(L-Arginino)succinate. ATP + L-Citrulline + L-Aspartate <=> AMP + Diphosphate + N-(L-Arginino)succinate (R01954, EC 6.3.4.5). Catalysed by argininosuccinate synthase: L6468_01865.
  N-(L-Arginino)succinate => Fumarate. N-(L-Arginino)succinate <=> Fumarate + L-Arginine (R01086, EC 4.3.2.1). Catalysed by argininosuccinate lyase: argH (L6468_02180).

This pathway is Alanine, aspartate and glutamate metabolism - Prevotella communis.
KEGG pathway pcou00250
Class: Metabolism > Amino acid metabolism
